7,8-dihydroneopterin triphosphate biosynthesis in Hymenobacter amundsenii

Class: Cofactor biosynthesis. Proteins placed by automatic annotation (unreviewed entries).

Sub-pathway: 7,8-dihydroneopterin triphosphate from GTP
Step 1 of 1: GTP cyclohydrolase I (EC 3.5.4.16). Genes: folE (CDA63_06730, A0A246FME8)
  GTP + H2O = 7,8-dihydroneopterin 3'-triphosphate + formate + H(+) [RHEA:17473]
